Organism: Blastococcus aurantiacus. Proteins placed by automatic annotation (unreviewed entries).

Member: UDP-glucose 4-epimerase (EC 5.1.3.2). Genes: SAMN05660662_3646 (A0A1G7PN18)
  UDP-alpha-D-glucose = UDP-alpha-D-galactose [RHEA:22168]
Other members. Genes: SAMN05660662_1908 (A0A1G7KJD0)

Pathway: galactose metabolism (carbohydrate metabolism) in Blastococcus aurantiacus.
